7,8-dihydroneopterin triphosphate biosynthesis in Kingella oralis ATCC 51147

Class: Cofactor biosynthesis. Proteins placed by automatic annotation (unreviewed entries).

Sub-pathway: 7,8-dihydroneopterin triphosphate from GTP
Step 1 of 1: GTP cyclohydrolase I (EC 3.5.4.16). Genes: folE2 (GCWU000324_02445, C4GK71)
  GTP + H2O = 7,8-dihydroneopterin 3'-triphosphate + formate + H(+) [RHEA:17473]
